Organism: Baryphthengus martii. Proteins placed by automatic annotation (unreviewed entries).

Sub-pathway: CDP-diacylglycerol from sn-glycerol 3-phosphate
Step 3 of 3: phosphatidate cytidylyltransferase (EC 2.7.7.41). Genes: Cds2 (BARMAR_R13824, A0A7K9EI01)
  a 1,2-diacyl-sn-glycero-3-phosphate + CTP + H(+) = a CDP-1,2-diacyl-sn-glycerol + diphosphate [RHEA:16229]
  1-octadecanoyl-2-(9Z-octadecenoyl)-sn-glycero-3-phosphate + CTP + H(+) = 1-octadecanoyl-2-(9Z-octadecenoyl)-sn-glycero-3-cytidine-5'-diphosphate + diphosphate [RHEA:45664]
  1-octadecanoyl-2-(5Z,8Z,11Z,14Z-eicosatetraenoyl)-sn-glycero-3-phosphate + CTP + H(+) = 1-octadecanoyl-2-(5Z,8Z,11Z,14Z-eicosatetraenoyl)-sn-glycero-3-cytidine-5'-diphosphate + diphosphate [RHEA:45648]
  1-octadecanoyl-2-(4Z,7Z,10Z,13Z,16Z,19Z-docosahexaenoyl)-sn-glycero-3-phosphate + CTP + H(+) = 1-octadecanoyl-2-(4Z,7Z,10Z,13Z,16Z,19Z-docosahexaenoyl)-sn-glycero-3-cytidine-5'-diphosphate + diphosphate [RHEA:45668]
  1,2-di-(9Z,12Z-octadecadienoyl)-sn-glycero-3-phosphate + CTP + H(+) = 1,2-di-(9Z,12Z-octadecadienoyl)-sn-glycero-3-cytidine-5'-diphosphate + diphosphate [RHEA:45672]
  1-octadecanoyl-2-(9Z,12Z-octadecadienoyl)-sn-glycero-3-phosphate + CTP + H(+) = 1-octadecanoyl-2-(9Z,12Z-octadecadienoyl)-sn-glycero-3-cytidine-5'-diphosphate + diphosphate [RHEA:45660]
  1,2-di-(5Z,8Z,11Z,14Z)-eicosatetraenoyl-sn-glycero-3-phosphate + CTP + H(+) = 1,2-di-(5Z,8Z,11Z,14Z-eicosatetraenoyl)-sn-glycero-3-cytidine-5'-diphosphate + diphosphate [RHEA:45656]
  1,2-di-(9Z-octadecenoyl)-sn-glycero-3-phosphate + CTP + H(+) = 1,2-di-(9Z-octadecenoyl)-sn-glycero-3-cytidine-5'-diphosphate + diphosphate [RHEA:45676]
  1-hexadecanoyl-2-(5Z,8Z,11Z,14Z-eicosatetraenoyl)-sn-glycero-3-phosphate + CTP + H(+) = 1-hexadecanoyl-2-(5Z,8Z,11Z,14Z-eicosatetraenoyl)-sn-glycero-3-cytidine-5'-diphosphate + diphosphate [RHEA:45652]
Step 3 of 3: phosphatidate cytidylyltransferase (EC 2.7.7.41). Genes: Cds1 (BARMAR_R03993, A0A7K9EG55)
  a 1,2-diacyl-sn-glycero-3-phosphate + CTP + H(+) = a CDP-1,2-diacyl-sn-glycerol + diphosphate [RHEA:16229]
  1,2-di-(9Z-octadecenoyl)-sn-glycero-3-phosphate + CTP + H(+) = 1,2-di-(9Z-octadecenoyl)-sn-glycero-3-cytidine-5'-diphosphate + diphosphate [RHEA:45676]
  1-octadecanoyl-2-(4Z,7Z,10Z,13Z,16Z,19Z-docosahexaenoyl)-sn-glycero-3-phosphate + CTP + H(+) = 1-octadecanoyl-2-(4Z,7Z,10Z,13Z,16Z,19Z-docosahexaenoyl)-sn-glycero-3-cytidine-5'-diphosphate + diphosphate [RHEA:45668]
  1-octadecanoyl-2-(9Z,12Z-octadecadienoyl)-sn-glycero-3-phosphate + CTP + H(+) = 1-octadecanoyl-2-(9Z,12Z-octadecadienoyl)-sn-glycero-3-cytidine-5'-diphosphate + diphosphate [RHEA:45660]
  1-octadecanoyl-2-(5Z,8Z,11Z,14Z-eicosatetraenoyl)-sn-glycero-3-phosphate + CTP + H(+) = 1-octadecanoyl-2-(5Z,8Z,11Z,14Z-eicosatetraenoyl)-sn-glycero-3-cytidine-5'-diphosphate + diphosphate [RHEA:45648]
  1,2-di-(9Z,12Z-octadecadienoyl)-sn-glycero-3-phosphate + CTP + H(+) = 1,2-di-(9Z,12Z-octadecadienoyl)-sn-glycero-3-cytidine-5'-diphosphate + diphosphate [RHEA:45672]
  1-octadecanoyl-2-(9Z-octadecenoyl)-sn-glycero-3-phosphate + CTP + H(+) = 1-octadecanoyl-2-(9Z-octadecenoyl)-sn-glycero-3-cytidine-5'-diphosphate + diphosphate [RHEA:45664]
  1,2-di-(5Z,8Z,11Z,14Z)-eicosatetraenoyl-sn-glycero-3-phosphate + CTP + H(+) = 1,2-di-(5Z,8Z,11Z,14Z-eicosatetraenoyl)-sn-glycero-3-cytidine-5'-diphosphate + diphosphate [RHEA:45656]
  1-hexadecanoyl-2-(5Z,8Z,11Z,14Z-eicosatetraenoyl)-sn-glycero-3-phosphate + CTP + H(+) = 1-hexadecanoyl-2-(5Z,8Z,11Z,14Z-eicosatetraenoyl)-sn-glycero-3-cytidine-5'-diphosphate + diphosphate [RHEA:45652]

Not placed at a step:
Other members. Genes: Tamm41 (BARMAR_R01090, A0A7K9DXU0)

Pathway: CDP-diacylglycerol biosynthesis (phospholipid metabolism) in Baryphthengus martii.
